Phosphatidylinositol signaling system - Peromyscus leucopus (white-footed mouse)
KEGG pathway pleu04070
Organism: Peromyscus leucopus (white-footed mouse) (Eukaryotes > Animals > Mammals > Rodents)
The steps and any description are KEGG's general ones. This genome's genes are matched to them by orthology.
Class: Environmental Information Processing > Signal transduction

Reactions:
* 1D-myo-Inositol 3-phosphate => myo-Inositol. 1D-myo-Inositol 3-phosphate + H2O <=> myo-Inositol + Orthophosphate (R01187, EC 3.1.3.25). Catalysed by myo-inositol-1(or 4)-monophosphatase: Impa2 (114682352), Impa1 (114705612).
* myo-Inositol + CDP-diacylglycerol => 1-Phosphatidyl-D-myo-inositol. CDP-diacylglycerol + myo-Inositol <=> CMP + 1-Phosphatidyl-D-myo-inositol (R01802, EC 2.7.8.11). Catalysed by CDP-diacylglycerol--inositol 3-phosphatidyltransferase: 114698468, Cdipt (114704351).
* 1-Phosphatidyl-D-myo-inositol => 1,2-Diacyl-sn-glycerol + Inositol 1-phosphate. 1-Phosphatidyl-D-myo-inositol + H2O <=> Inositol 1-phosphate + 1,2-Diacyl-sn-glycerol (R03332, EC 3.1.4.11). Catalysed by phosphatidylinositol phospholipase C, gamma-1: Plcg1 (114692579); phosphatidylinositol phospholipase C, delta: Plcd1 (114682505), Plcd3 (114702255), Plcd4 (114709282); phosphatidylinositol phospholipase C, beta: Plcb3 (114680674), Plcb4 (114703666), Plcb1 (114703672), Plcb2 (114705921); phosphatidylinositol phospholipase C, gamma-2: Plcg2 (114697457); phosphatidylinositol phospholipase C, epsilon: Plce1 (114702463); phosphatidylinositol phospholipase C, zeta: Plcz1 (114695062).
* Inositol 1-phosphate => myo-Inositol. Inositol 1-phosphate + H2O <=> myo-Inositol + Orthophosphate (R01185, EC 3.1.3.25). Catalysed by myo-inositol-1(or 4)-monophosphatase: Impa2, Impa1.
* 1,2-Diacyl-sn-glycerol => Phosphatidate. ATP + 1,2-Diacyl-sn-glycerol <=> ADP + Phosphatidate (R02240, EC 2.7.1.107). Catalysed by diacylglycerol kinase (ATP): Dgka (114681770), Dgki (114691011), Dgkq (114691842), Dgkb (114695088), Dgkg (114697119), Dgkd (114697892), Dgke (114699245), Dgkh (114699502), Dgkz (114699705), Dgkk (114710007).
* Phosphatidate => CDP-diacylglycerol. CTP + Phosphatidate <=> Diphosphate + CDP-diacylglycerol (R01799, EC 2.7.7.41). Catalysed by phosphatidate cytidylyltransferase: Cds1 (114691772), Cds2 (114699527).
* 1-Phosphatidyl-D-myo-inositol => 1-Phosphatidyl-1D-myo-inositol 4-phosphate. ATP + 1-Phosphatidyl-D-myo-inositol <=> ADP + 1-Phosphatidyl-1D-myo-inositol 4-phosphate (R03361, EC 2.7.1.67). Catalysed by phosphatidylinositol 4-kinase A: Pi4ka (114682725); phosphatidylinositol 4-kinase type 2: Pi4k2b (114690900), Pi4k2a (114706439); phosphatidylinositol 4-kinase B: Pi4kb (114683234).
* 1-Phosphatidyl-1D-myo-inositol 4-phosphate => 1-Phosphatidyl-D-myo-inositol 4,5-bisphosphate. ATP + 1-Phosphatidyl-1D-myo-inositol 4-phosphate <=> ADP + 1-Phosphatidyl-D-myo-inositol 4,5-bisphosphate (R03469, EC 2.7.1.68). Catalysed by 1-phosphatidylinositol-4-phosphate 5-kinase: Pip5k1a (114683196), Pip5k1c (114688360), Pip5k1b (114710028).
* 1-Phosphatidyl-D-myo-inositol 4,5-bisphosphate => D-myo-Inositol 1,4,5-trisphosphate + 1,2-Diacyl-sn-glycerol. 1-Phosphatidyl-D-myo-inositol 4,5-bisphosphate + H2O <=> D-myo-Inositol 1,4,5-trisphosphate + 1,2-Diacyl-sn-glycerol (R03435, EC 3.1.4.11). Catalysed by phosphatidylinositol phospholipase C, gamma-1: Plcg1; phosphatidylinositol phospholipase C, delta: Plcd1, Plcd3, Plcd4; phosphatidylinositol phospholipase C, beta: Plcb3, Plcb4, Plcb1, Plcb2; phosphatidylinositol phospholipase C, gamma-2: Plcg2; phosphatidylinositol phospholipase C, epsilon: Plce1; phosphatidylinositol phospholipase C, zeta: Plcz1.
* D-myo-Inositol 1,4,5-trisphosphate => 1D-myo-Inositol 1,4-bisphosphate. D-myo-Inositol 1,4,5-trisphosphate + H2O <=> 1D-myo-Inositol 1,4-bisphosphate + Orthophosphate (R03394, EC 3.1.3.56). Catalysed by inositol polyphosphate 5-phosphatase INPP5A: Inpp5a (114693188).
* 1D-myo-Inositol 1,4-bisphosphate => myo-Inositol 4-phosphate. 1D-myo-Inositol 1,3,4-trisphosphate + H2O <=> D-myo-Inositol 3,4-bisphosphate + Orthophosphate (R03427, EC 3.1.3.57). Catalysed by inositol polyphosphate 1-phosphatase: Inpp1 (114705100).
* myo-Inositol 4-phosphate => myo-Inositol. myo-Inositol 4-phosphate + H2O <=> myo-Inositol + Orthophosphate (R01186, EC 3.1.3.25). Catalysed by myo-inositol-1(or 4)-monophosphatase: Impa2, Impa1.
* D-myo-Inositol 1,4,5-trisphosphate => 1D-myo-Inositol 1,3,4,5-tetrakisphosphate. ATP + D-myo-Inositol 1,4,5-trisphosphate <=> ADP + 1D-myo-Inositol 1,3,4,5-tetrakisphosphate (R03433, EC 2.7.1.127). Catalysed by 1D-myo-inositol-triphosphate 3-kinase: 114681117, Itpkc (114681535), Itpkb (114690633), 114692309.
* 1D-myo-Inositol 1,3,4,5-tetrakisphosphate => 1D-myo-Inositol 1,3,4-trisphosphate. 1D-myo-Inositol 1,3,4,5-tetrakisphosphate + H2O <=> 1D-myo-Inositol 1,3,4-trisphosphate + Orthophosphate (R03430, EC 3.1.3.56). Catalysed by inositol polyphosphate 5-phosphatase INPP5A: Inpp5a.
* 1D-myo-Inositol 1,3,4-trisphosphate => D-myo-Inositol 3,4-bisphosphate. 1D-myo-Inositol 1,4-bisphosphate + H2O <=> myo-Inositol 4-phosphate + Orthophosphate (R03393, EC 3.1.3.57). Catalysed by inositol polyphosphate 1-phosphatase: Inpp1.
* 1D-myo-Inositol 1,3,4-trisphosphate => 1D-myo-Inositol 1,3,4,6-tetrakisphosphate. ATP + 1D-myo-Inositol 1,3,4-trisphosphate <=> ADP + 1D-myo-Inositol 1,3,4,6-tetrakisphosphate (R03429, EC 2.7.1.159). Catalysed by inositol-1,3,4-trisphosphate 5/6-kinase / inositol-tetrakisphosphate 1-kinase: Itpk1 (114706069).
* 1D-myo-Inositol 1,3,4,6-tetrakisphosphate => 1D-myo-Inositol 1,3,4,5,6-pentakisphosphate. ATP + 1D-myo-Inositol 1,3,4,6-tetrakisphosphate <=> ADP + 1D-myo-Inositol 1,3,4,5,6-pentakisphosphate (R03478, EC 2.7.1.140). Catalysed by inositol-polyphosphate multikinase: Ipmk (114698543).
* 1D-myo-Inositol 1,3,4,5,6-pentakisphosphate => Phytic acid. Phytic acid + ADP <=> 1D-myo-Inositol 1,3,4,5,6-pentakisphosphate + ATP (R05202, EC 2.7.1.158). Catalysed by inositol-pentakisphosphate 2-kinase: Ippk (114689499).
* Phytic acid => 1-Diphosinositol pentakisphosphate. ATP + Phytic acid <=> ADP + 1-Diphosinositol pentakisphosphate (R05799, EC 2.7.4.24). Catalysed by inositol-hexakisphosphate/diphosphoinositol-pentakisphosphate 1-kinase: Ppip5k1 (114699587), Ppip5k2 (114699809).
* 1-Diphosinositol pentakisphosphate => 1D-myo-Inositol 1,5-bis(diphosphate) 2,3,4,6-tetrakisphosphate. ATP + 1-Diphosinositol pentakisphosphate <=> ADP + 1D-myo-Inositol 1,5-bis(diphosphate) 2,3,4,6-tetrakisphosphate (R10548, EC 2.7.4.21). Catalysed by inositol-hexakisphosphate 5-kinase: Ip6k2 (114705198), Ip6k1 (114705228), Ip6k3 (114706164).
* Phytic acid => 5-PP-InsP5. ATP + Phytic acid <=> ADP + 5-PP-InsP5 (R09087, EC 2.7.4.21). Catalysed by inositol-hexakisphosphate 5-kinase: Ip6k2, Ip6k1, Ip6k3.
* 5-PP-InsP5 => 1D-myo-Inositol 1,5-bis(diphosphate) 2,3,4,6-tetrakisphosphate. ATP + 5-PP-InsP5 <=> ADP + 1D-myo-Inositol 1,5-bis(diphosphate) 2,3,4,6-tetrakisphosphate (R08964, EC 2.7.4.24). Catalysed by inositol-hexakisphosphate/diphosphoinositol-pentakisphosphate 1-kinase: Ppip5k1, Ppip5k2.
* 1D-myo-Inositol 1,3,4-trisphosphate => D-myo-Inositol 1,3-bisphosphate. 1D-myo-Inositol 1,3,4-trisphosphate + H2O <=> D-myo-Inositol 1,3-bisphosphate + Orthophosphate (R10950, EC 3.1.3.66). Catalysed by inositol polyphosphate-4-phosphatase: Inpp4a (114690783), Inpp4b (114701625).
* D-myo-Inositol 1,3-bisphosphate => Inositol 1-phosphate. D-myo-Inositol 1,3-bisphosphate + H2O <=> Inositol 1-phosphate + Orthophosphate (R03330, EC 3.1.3.64). Catalysed by myotubularin: Mtm1 (114682628).
* 1D-myo-Inositol 1,3,4,5-tetrakisphosphate => 1D-myo-Inositol 1,3,4,5,6-pentakisphosphate. ATP + 1D-myo-Inositol 1,3,4,5-tetrakisphosphate <=> ADP + 1D-myo-Inositol 1,3,4,5,6-pentakisphosphate (R10953, EC 2.7.1.151). Catalysed by inositol-polyphosphate multikinase: Ipmk.
* D-myo-Inositol 1,4,5-trisphosphate => 1D-myo-Inositol 1,4,5,6-tetrakisphosphate. ATP + D-myo-Inositol 1,4,5-trisphosphate <=> ADP + 1D-myo-Inositol 1,4,5,6-tetrakisphosphate (R05800, EC 2.7.1.151). Catalysed by inositol-polyphosphate multikinase: Ipmk.
* 1D-myo-Inositol 1,4,5,6-tetrakisphosphate => 1D-myo-Inositol 1,3,4,5,6-pentakisphosphate. ATP + 1D-myo-Inositol 1,4,5,6-tetrakisphosphate <=> ADP + 1D-myo-Inositol 1,3,4,5,6-pentakisphosphate (R05801, EC 2.7.1.151). Catalysed by inositol-polyphosphate multikinase: Ipmk.
* 1-Phosphatidyl-D-myo-inositol 4,5-bisphosphate => 1-Phosphatidyl-1D-myo-inositol 4-phosphate. 1-Phosphatidyl-D-myo-inositol 4,5-bisphosphate + H2O <=> 1-Phosphatidyl-1D-myo-inositol 4-phosphate + Orthophosphate (R04404, EC 3.1.3.36). Catalysed by inositol polyphosphate 5-phosphatase INPP5B/F: Inpp5b (114704300), Ocrl (114705463); inositol polyphosphate 5-phosphatase INPP5E: Inpp5e (114692815); synaptojanin: Synj1 (114698443), Synj2 (114706274).
* 1-Phosphatidyl-1D-myo-inositol 4-phosphate => 1-Phosphatidyl-1D-myo-inositol 3,4-bisphosphate. ATP + 1-Phosphatidyl-1D-myo-inositol 4-phosphate <=> ADP + 1-Phosphatidyl-1D-myo-inositol 3,4-bisphosphate (R05795, EC 2.7.1.154). Catalysed by phosphatidylinositol-4-phosphate 3-kinase: Pik3c2g (114695041), Pik3c2b (114698088), Pik3c2a (114703707); phosphoinositide-3-kinase regulatory subunit alpha/beta/delta: Pik3r2 (114688966), Pik3r1 (114703850), Pik3r3 (114706924).
* 1-Phosphatidyl-1D-myo-inositol 3,4-bisphosphate => 1-Phosphatidyl-1D-myo-inositol 3-phosphate. D-myo-Inositol 3,4-bisphosphate + H2O <=> 1D-myo-Inositol 3-phosphate + Orthophosphate (R04372, EC 3.1.3.66). Catalysed by inositol polyphosphate-4-phosphatase: Inpp4a, Inpp4b.
* 1-Phosphatidyl-1D-myo-inositol 3-phosphate => 1-Phosphatidyl-D-myo-inositol. 1-Phosphatidyl-1D-myo-inositol 3-phosphate + H2O <=> 1-Phosphatidyl-D-myo-inositol + Orthophosphate (R03363, EC 3.1.3.64). Catalysed by myotubularin: Mtm1.
* 1-Phosphatidyl-D-myo-inositol => 1-Phosphatidyl-1D-myo-inositol 3-phosphate. ATP + 1-Phosphatidyl-D-myo-inositol <=> ADP + 1-Phosphatidyl-1D-myo-inositol 3-phosphate (R03362, EC 2.7.1.137, 2.7.1.154). Catalysed by phosphatidylinositol 3-kinase: Pik3c3 (114691662); phosphatidylinositol-4-phosphate 3-kinase: Pik3c2g, Pik3c2b, Pik3c2a; phosphoinositide-3-kinase regulatory subunit alpha/beta/delta: Pik3r2, Pik3r1, Pik3r3.
* 1-Phosphatidyl-1D-myo-inositol 3-phosphate => 1-Phosphatidyl-1D-myo-inositol 3,5-bisphosphate. ATP + 1-Phosphatidyl-1D-myo-inositol 3-phosphate <=> ADP + 1-Phosphatidyl-1D-myo-inositol 3,5-bisphosphate (R05802, EC 2.7.1.150). Catalysed by 1-phosphatidylinositol-3-phosphate 5-kinase: Pikfyve (114705066).
* 1-Phosphatidyl-1D-myo-inositol 3,5-bisphosphate => 1-Phosphatidyl-1D-myo-inositol 5-phosphate. 1-Phosphatidyl-1D-myo-inositol 3,5-bisphosphate + H2O <=> 1-Phosphatidyl-1D-myo-inositol 5-phosphate + Orthophosphate (R10928, EC 3.1.3.95). Catalysed by myotubularin: Mtm1; myotubularin-related protein 1/2: Mtmr1 (114686697), Mtmr2 (114695682); myotubularin-related protein 3/4: Mtmr3 (114694008), Mtmr4 (114699265); myotubularin-related protein 6/7/8: Mtmr6 (114693831), Mtmr7 (114695143); myotubularin-related protein 14: Mtmr14 (114689597).
* 1-Phosphatidyl-1D-myo-inositol 5-phosphate => 1-Phosphatidyl-D-myo-inositol 4,5-bisphosphate. ATP + 1-Phosphatidyl-1D-myo-inositol 5-phosphate <=> ADP + 1-Phosphatidyl-D-myo-inositol 4,5-bisphosphate (R05803, EC 2.7.1.149). Catalysed by 1-phosphatidylinositol-5-phosphate 4-kinase: Pip4k2b (114692966), Pip4k2a (114693914), Pip4k2c (114704808).
* 1-Phosphatidyl-D-myo-inositol 4,5-bisphosphate => Phosphatidylinositol-3,4,5-trisphosphate. ATP + 1-Phosphatidyl-D-myo-inositol 4,5-bisphosphate <=> ADP + Phosphatidylinositol-3,4,5-trisphosphate (R04545, EC 2.7.1.153). Catalysed by phosphatidylinositol-4,5-bisphosphate 3-kinase catalytic subunit alpha/beta/delta: Pik3cd (114684032), Pik3cb (114693559), Pik3ca (114695335); phosphoinositide-3-kinase regulatory subunit alpha/beta/delta: Pik3r2, Pik3r1, Pik3r3.
* 1-Phosphatidyl-D-myo-inositol 4,5-bisphosphate => 1-Phosphatidyl-1D-myo-inositol 5-phosphate. 1-Phosphatidyl-D-myo-inositol 4,5-bisphosphate + H2O <=> 1-Phosphatidyl-1D-myo-inositol 5-phosphate + Orthophosphate (R08981, EC 3.1.3.78). Catalysed by phosphatidylinositol-4,5-bisphosphate 4-phosphatase: Pip4p2 (114694593), Pip4p1 (114696012).
* Phosphatidylinositol-3,4,5-trisphosphate => 1-Phosphatidyl-1D-myo-inositol 3,4-bisphosphate. Phosphatidylinositol-3,4,5-trisphosphate + H2O <=> 1-Phosphatidyl-1D-myo-inositol 3,4-bisphosphate + Orthophosphate (R09827, EC 3.1.3.36, 3.1.3.86). Catalysed by inositol polyphosphate 5-phosphatase INPP5B/F: Inpp5b, Ocrl; phosphatidylinositol-3,4,5-trisphosphate 5-phosphatase 1: Inpp5d (114697890); phosphatidylinositol-3,4,5-trisphosphate 5-phosphatase 2: Inppl1 (114706606); inositol polyphosphate 5-phosphatase INPP5E: Inpp5e; synaptojanin: Synj1, Synj2.
* 1-Phosphatidyl-1D-myo-inositol 3,4-bisphosphate => 1-Phosphatidyl-1D-myo-inositol 4-phosphate. 1-Phosphatidyl-1D-myo-inositol 3,4-bisphosphate + H2O <=> 1-Phosphatidyl-1D-myo-inositol 4-phosphate + Orthophosphate (R06875, EC 3.1.3.64). Catalysed by myotubularin: Mtm1.
* 1-Phosphatidyl-1D-myo-inositol 4-phosphate => 1,2-Diacyl-sn-glycerol + 1D-myo-Inositol 1,4-bisphosphate. 1-Phosphatidyl-1D-myo-inositol 4-phosphate + H2O <=> 1D-myo-Inositol 1,4-bisphosphate + 1,2-Diacyl-sn-glycerol (R10952, EC 3.1.4.11). Catalysed by phosphatidylinositol phospholipase C, gamma-1: Plcg1; phosphatidylinositol phospholipase C, delta: Plcd1, Plcd3, Plcd4; phosphatidylinositol phospholipase C, beta: Plcb3, Plcb4, Plcb1, Plcb2; phosphatidylinositol phospholipase C, gamma-2: Plcg2; phosphatidylinositol phospholipase C, epsilon: Plce1; phosphatidylinositol phospholipase C, zeta: Plcz1.
* 1-Phosphatidyl-1D-myo-inositol 4-phosphate => 1-Phosphatidyl-D-myo-inositol. 1-Phosphatidyl-1D-myo-inositol 4-phosphate + H2O <=> 1-Phosphatidyl-D-myo-inositol + Orthophosphate (R11680, EC 3.1.3.-). Catalysed by phosphatidylinositol 4-phosphatase: Sacm1l (114707679); phosphatidylinositol 4-phosphatase: Inpp5f (114704416).
* 1-Phosphatidyl-D-myo-inositol => 1-Phosphatidyl-1D-myo-inositol 5-phosphate. ATP + 1-Phosphatidyl-D-myo-inositol <=> ADP + 1-Phosphatidyl-1D-myo-inositol 5-phosphate (R10951, EC 2.7.1.150). Catalysed by 1-phosphatidylinositol-3-phosphate 5-kinase: Pikfyve.

Other genes on the map:
* Calm3 (114681418): calmodulin-3 [K02183]
* Calml4 (114691640): calmodulin-like protein 4 isoform X2 [K02183]
* Calm1 (114705020): calmodulin-1 [K02183]
* Calml6 (114708260): LOW QUALITY PROTEIN: calmodulin-like protein 6 [K02183]
* 114708768: calmodulin-4-like [K02183]
* Calml3 (114708779): calmodulin-like protein 3 [K02183]
* Calm2 (114709209): calmodulin-2 [K02183]
* Prkca (114690439): protein kinase C alpha type [K02677; EC 2.7.11.13]
* Itpr1 (114691978): inositol 1,4,5-trisphosphate receptor type 1 isoform X1 [K04958]
* Itpr2 (114708393): inositol 1,4,5-trisphosphate receptor type 2 isoform X1 [K04959]
* Itpr3 (114706123): inositol 1,4,5-trisphosphate receptor type 3 [K04960]
* Bpnt2 (114710212): Golgi-resident adenosine 3',5'-bisphosphate 3'-phosphatase [K15759; EC 3.1.3.7]
* Prkcb (114692203): protein kinase C beta type isoform X1 [K19662; EC 2.7.11.13]
* Prkcg (114687523): protein kinase C gamma type [K19663; EC 2.7.11.13]
